Organism: Serratia odorifera DSM 4582. Proteins placed by automatic annotation (unreviewed entries).

Sub-pathway: pyridoxine 5'-phosphate from D-erythrose 4-phosphate
Step 1 of 5: erythrose-4-phosphate dehydrogenase (EC 1.2.1.72). Genes: epd (HMPREF0758_2198, D4E1Z8)
  D-erythrose 4-phosphate + NAD(+) + H2O = 4-phospho-D-erythronate + NADH + 2 H(+) [RHEA:12056]
Step 2 of 5: 4-phosphoerythronate dehydrogenase (EC 1.1.1.290). Genes: pdxB (HMPREF0758_2754, D4E3K4)
  4-phospho-D-erythronate + NAD(+) = (R)-3-hydroxy-2-oxo-4-phosphooxybutanoate + NADH + H(+) [RHEA:18829]
Step 3 of 5: phosphoserine transaminase (EC 2.6.1.52). Genes: serC (HMPREF0758_4386, D4E886)
  4-(phosphooxy)-L-threonine + 2-oxoglutarate = (R)-3-hydroxy-2-oxo-4-phosphooxybutanoate + L-glutamate [RHEA:16573]
  O-phospho-L-serine + 2-oxoglutarate = 3-phosphooxypyruvate + L-glutamate [RHEA:14329]
Step 4 of 5: 4-hydroxythreonine-4-phosphate dehydrogenase (EC 1.1.1.262). Genes: pdxA (HMPREF0758_0552, D4DXA2)
  4-(phosphooxy)-L-threonine + NAD(+) = 3-amino-2-oxopropyl phosphate + CO2 + NADH [RHEA:32275]
Step 5 of 5: pyridoxine 5'-phosphate synthase (EC 2.6.99.2). Genes: pdxJ (HMPREF0758_2458, D4E2Q8)
  3-amino-2-oxopropyl phosphate + 1-deoxy-D-xylulose 5-phosphate = pyridoxine 5'-phosphate + phosphate + 2 H2O + H(+) [RHEA:15265]

Pathway: pyridoxine 5'-phosphate biosynthesis (cofactor biosynthesis) in Serratia odorifera DSM 4582.
